Riboflavin biosynthesis in Massilia eburnea

Class: Cofactor biosynthesis. Proteins placed by automatic annotation (unreviewed entries).

Sub-pathway: 2-hydroxy-3-oxobutyl phosphate from D-ribulose 5-phosphate
Step 1 of 1: 3,4-dihydroxy-2-butanone-4-phosphate synthase (EC 4.1.99.12). Genes: ribB (GM658_01755, A0A6L6QB83)
  D-ribulose 5-phosphate = (2S)-2-hydroxy-3-oxobutyl phosphate + formate + H(+) [RHEA:18457]

Sub-pathway: 5-amino-6-(D-ribitylamino)uracil from GTP
Step 1 of 4: GTP cyclohydrolase II (EC 3.5.4.25). Genes: ribA (GM658_25490, A0A6L6QNL1)
  GTP + 4 H2O = 2,5-diamino-6-hydroxy-4-(5-phosphoribosylamino)-pyrimidine + formate + 2 phosphate + 3 H(+) [RHEA:23704]
Step 2 of 4: diaminohydroxyphosphoribosylaminopyrimidine deaminase (EC 3.5.4.26); 5-amino-6-(5-phosphoribosylamino)uracil reductase (EC 1.1.1.193). Genes: ribD (GM658_01780, A0A6L6QB64)
  2,5-diamino-6-hydroxy-4-(5-phosphoribosylamino)-pyrimidine + H2O + H(+) = 5-amino-6-(5-phospho-D-ribosylamino)uracil + NH4(+) [RHEA:21868]
  5-amino-6-(5-phospho-D-ribitylamino)uracil + NADP(+) = 5-amino-6-(5-phospho-D-ribosylamino)uracil + NADPH + H(+) [RHEA:17845]

Sub-pathway: riboflavin from 2-hydroxy-3-oxobutyl phosphate and 5-amino-6-(D-ribitylamino)uracil
Step 1 of 2: 6,7-dimethyl-8-ribityllumazine synthase (EC 2.5.1.78). Genes: ribH (GM658_01750, A0A6L6QC57)
  (2S)-2-hydroxy-3-oxobutyl phosphate + 5-amino-6-(D-ribitylamino)uracil = 6,7-dimethyl-8-(1-D-ribityl)lumazine + phosphate + 2 H2O + H(+) [RHEA:26152]
